Organism: Moraxella catarrhalis. Proteins placed by automatic annotation (unreviewed entries).

Sub-pathway: L-seryl-tRNA(Sec) from L-serine and tRNA(Sec)
Step 1 of 1: serine--tRNA ligase (EC 6.1.1.11). Genes: serS (AO384_1007, A0A198UJ55)
  tRNA(Ser) + L-serine + ATP = L-seryl-tRNA(Ser) + AMP + diphosphate + H(+) [RHEA:12292]
  tRNA(Sec) + L-serine + ATP = L-seryl-tRNA(Sec) + AMP + diphosphate + H(+) [RHEA:42580]
Step 1 of 1: serine--tRNA ligase (EC 6.1.1.11). Genes: serS (EJK53_0563, A0A3A9P348)
  tRNA(Sec) + L-serine + ATP = L-seryl-tRNA(Sec) + AMP + diphosphate + H(+) [RHEA:42580]
  tRNA(Ser) + L-serine + ATP = L-seryl-tRNA(Ser) + AMP + diphosphate + H(+) [RHEA:12292]

Pathway: selenocysteinyl-tRNA(Sec) biosynthesis (aminoacyl-trna biosynthesis) in Moraxella catarrhalis.
